A KEGG organism pathway
Organism: Pseudomonas hamedanensis (Prokaryotes > Bacteria > other Gammaproteobacteria > Pseudomonas)
Derived from the reference map by orthology, which does not show that the pathway is active here.
Only part of this genome's gene assignments is listed here.

Reactions
* 3-Oxo-OPC8-CoA => OPC6-CoA. OPC6-CoA + Acetyl-CoA <=> CoA + 3-Oxo-OPC8-CoA (R07891, EC 2.3.1.16). Catalysed by acetyl-CoA acyltransferase: fadA (HU739_000225), HU739_021080.
* 3-Oxo-OPC6-CoA => OPC4-CoA. OPC4-CoA + Acetyl-CoA <=> CoA + 3-Oxo-OPC6-CoA (R07895, EC 2.3.1.16). Catalysed by acetyl-CoA acyltransferase: fadA, HU739_021080.
* 3-Oxo-OPC4-CoA => (+)-7-Isojasmonic acid CoA. (+)-7-Isojasmonic acid CoA + Acetyl-CoA <=> CoA + 3-Oxo-OPC4-CoA (R07899, EC 2.3.1.16). Catalysed by acetyl-CoA acyltransferase: fadA, HU739_021080.

The pathway described above: alpha-Linolenic acid metabolism - Pseudomonas hamedanensis
KEGG pathway phv00592
Class: Metabolism > Lipid metabolism
